Organism: Chenopodium quinoa
Source: MapMan bin assignment (MapMan store resource 546)

Component LSm1 (1):
aur62001450-ra

Component LSm2 (3):
aur62011805-ra, aur62024651-ra, aur62041552-ra

Component LSm3 (2):
aur62013577-ra, aur62026713-ra

Component LSm4 (2):
aur62008655-ra, aur62033113-ra

Component LSm5 (1):
aur62033984-ra

Component LSm6 (2):
aur62002431-ra, aur62023757-ra

Component LSm7 (2):
aur62007315-ra, aur62018690-ra

Component LSm8 (2):
aur62005504-ra, aur62013820-ra

MapMan bin: RNA processing > pre-RNA splicing > U2-type-intron-specific major spliceosome > U6-associated LSm accessory ribonucleoprotein complex
Identifier: 16.1.1.7
Parent bin: RNA processing > pre-RNA splicing > U2-type-intron-specific major spliceosome
Child terms with annotated genes: RNA processing > pre-RNA splicing > U2-type-intron-specific major spliceosome > U6-associated LSm accessory ribonucleoprotein complex > component LSm1 (1); RNA processing > pre-RNA splicing > U2-type-intron-specific major spliceosome > U6-associated LSm accessory ribonucleoprotein complex > component LSm2 (3); RNA processing > pre-RNA splicing > U2-type-intron-specific major spliceosome > U6-associated LSm accessory ribonucleoprotein complex > component LSm3 (2); RNA processing > pre-RNA splicing > U2-type-intron-specific major spliceosome > U6-associated LSm accessory ribonucleoprotein complex > component LSm4 (2); RNA processing > pre-RNA splicing > U2-type-intron-specific major spliceosome > U6-associated LSm accessory ribonucleoprotein complex > component LSm5 (1); RNA processing > pre-RNA splicing > U2-type-intron-specific major spliceosome > U6-associated LSm accessory ribonucleoprotein complex > component LSm6 (2); RNA processing > pre-RNA splicing > U2-type-intron-specific major spliceosome > U6-associated LSm accessory ribonucleoprotein complex > component LSm7 (2); RNA processing > pre-RNA splicing > U2-type-intron-specific major spliceosome > U6-associated LSm accessory ribonucleoprotein complex > component LSm8 (2)
